# RNA processing > tRNA modification > tRNA methylation > tRNA cytidine-methyltransferase *(DNMT)

Organism: Solanum tuberosum
Source: MapMan bin assignment (Mercator4 v7, UniTato)

Genes assigned to this bin (1):
- Soltu.DM.08G015570

Identifier: 15.5.1.15
Parent bin: RNA processing > tRNA modification > tRNA methylation
